AMP biosynthesis via salvage pathway in Flavobacterium frigoris PS1

Class: Purine metabolism. Proteins placed by automatic annotation (unreviewed entries).

Sub-pathway: AMP from ADP
Step 1 of 1: adenylate kinase (EC 2.7.4.3). Genes: adk (HJ01_00419, H7FMF0)
  AMP + ATP = 2 ADP [RHEA:12973]

Sub-pathway: AMP from adenine
Step 1 of 1: adenine phosphoribosyltransferase (EC 2.4.2.7). Genes: apt (HJ01_03212, H7FVS8)
  AMP + diphosphate = 5-phospho-alpha-D-ribose 1-diphosphate + adenine [RHEA:16609]
